Tetrahydrofolate biosynthesis in [Clostridium] aminophilum

Class: Cofactor biosynthesis. Proteins placed by automatic annotation (unreviewed entries).

Other members. Genes: SAMN04487771_102011 (A0A1I0EQG8)
